Reactions with no subsystem in Parvibaculum lavamentivorans DS 1
Subsystem of EMBL GEMs Parvibaculum lavamentivorans DS 1, a genome-scale metabolic model of Parvibaculum lavamentivorans DS 1. It holds 19 reactions and 11 genes.

- Nicotinamide adenine dinucleotide + 1-Propanol <-> H+ + Nicotinamide adenine dinucleotide - reduced + Propanal in the cytosol. Alcohol dehydrogenase (propanol) (EC 1.1.1.202), encoded by WP_012111715.1.
- Arsenate + Reduced thioredoxin -> Arsenite + H2O + Oxidized thioredoxin in the cytosol. Arsenate reductase (thioredoxin) (EC 1.20.4.4), encoded by WP_012110341.1.
- 4-Carboxymuconolactone -> CO2 + H+ + 5-Oxo-4,5-dihydrofuran-2-acetate in the cytosol. 4 carboxymuconolactone decarboxylase (EC 4.1.1.44), no gene assigned.
- (S)-3-Hydroxydodecanoyl-CoA <-> H2O + Trans Dodec 2 enoyl CoA in the cytosol. 3 hydroxyacyl CoA dehydratase  3 hydroxydodecanoyl CoA, encoded by WP_012110705.1 or WP_049767787.1.
- Glutaredoxin (oxidized) + 2 Reduced glutathione -> Glutaredoxin (reduced) + Oxidized glutathione in the cytosol. Glutaredoxin reductase (EC 1.8.4.2), encoded by WP_012110649.1.
- 2 Reduced glutathione + S-Sulfo-L-cysteine <-> L-Cysteine + Oxidized glutathione + H+ + Sulfite in the cytosol. SCYSSL, no gene assigned.
- 0.000215957 10-Formyltetrahydrofolate + 0.497466 L-Alanine + 0.000215957 S-Adenosyl-L-methionine + 0.286451 L-Arginine + 0.233442 L-Asparagine + 0.233442 L-Aspartate + 52.4155 ATP + 0.00504062 Calcium + 0.00504062 Chloride + 0.000557809 Coenzyme A + 9.68419e-05 Co2+ + 0.129292 CTP + 0.000686609 Cu2+ + 0.0886878 L-Cysteine + 0.0253397 DATP + 0.0261638 DCTP + 0.0261638 DGTP + 0.0253397 DTTP + 0.000215957 Flavin adenine dinucleotide oxidized + 0.00650293 Fe2+ + 0.00756142 Fe3+ + 0.254849 L-Glutamine + 0.254849 L-Glutamate + 0.59329 Glycine + 0.208303 GTP + 47.0666 H2O + 0.0917461 L-Histidine + 0.281354 L-Isoleucine + 0.189029 Potassium + 0.436303 L-Leucine + 0.332324 L-Lysine + 0.148832 L-Methionine + 0.00840103 Magnesium + 0.000215957 5,10-Methylenetetrahydrofolate + 0.000669178 Mn2+ + 9.68419e-05 Menaquinol 8 + 0.00177318 Nicotinamide adenine dinucleotide + 0.000432883 Nicotinamide adenine dinucleotide phosphate + 0.179414 L-Phenylalanine + 0.214074 L-Proline + 0.000215957 Pyridoxal 5'-phosphate + 0.000215957 Riboflavin + 0.208977 L-Serine + 0.004201 Sulfate + 0.000215957 5,6,7,8-Tetrahydrofolate + 0.000215957 Thiamine diphosphate + 0.245675 L-Threonine + 0.0550478 L-Tryptophan + 0.133541 L-Tyrosine + 0.0968419 Undecaprenyl-diphospho-N-acetylmuramoyl-(N-acetylglucosamine)-L-ala-D-glu-meso-2,6-diaminopimeloyl-D-ala-D-ala + 0.139553 UTP + 0.409798 L-Valine + 0.000330231 Zinc -> 52.2462 ADP + 52.2462 H+ + 52.242 Phosphate + 0.749462 Diphosphate in the cytosol. Biomass reaction, no gene assigned.
- Oxidized glutathione + 2 H2O <-> 2 Reduced glutathione + Hydrogen peroxide in the extracellular space. Glutathione peroxidase, encoded by WP_041535790.1.
- Acetoacetyl-CoA + H+ + Nicotinamide adenine dinucleotide - reduced <-> Nicotinamide adenine dinucleotide + S 3 Hydroxybutyryl CoA in the cytosol. 3 hydroxyacyl CoA dehydrogenase  acetoacetyl CoA, encoded by WP_041535913.1.
- S 3 Hydroxybutyryl CoA <-> Crotonoyl-CoA + H2O in the cytosol. 3 hydroxyacyl CoA dehydratase  3 hydroxybutanoyl CoA, encoded by WP_012110705.1 or WP_049767787.1.
- 4-Hydroxy-2-oxopentanoate -> Acetaldehyde + Pyruvate in the cytosol. HOPNTAL3 (EC 4.1.3.39), no gene assigned.
- 5-Formamido-1-(5-phospho-D-ribosyl)imidazole-4-carboxamide -> H2O + IMP in the cytosol. IMP cyclohydrolase (EC 3.5.4.10), encoded by WP_012110213.1.
- 3-Oxohexanoyl-CoA + Coenzyme A -> Acetyl-CoA + Butanoyl-CoA in the cytosol. 3-ketoacyl-CoA thiolase (EC 2.3.1.9), encoded by WP_011995273.1 or WP_012110452.1 or WP_012111706.1.
- 3-Oxooctanoyl-CoA + Coenzyme A -> Acetyl-CoA + Hexanoyl-CoA (n-C6:0CoA) in the cytosol. 3-ketoacyl-CoA thiolase (EC 2.3.1.9), encoded by WP_011995273.1 or WP_012110452.1.
- 3-Oxodecanoyl-CoA + Coenzyme A -> Acetyl-CoA + Octanoyl-CoA (n-C8:0CoA) in the cytosol. 3-ketoacyl-CoA thiolase (EC 2.3.1.9), encoded by WP_011995273.1 or WP_012110452.1.
- 3-Oxododecanoyl-CoA + Coenzyme A -> Acetyl-CoA + Decanoyl-CoA (n-C10:0CoA) in the cytosol. 3-ketoacyl-CoA thiolase (EC 2.3.1.9), encoded by WP_011995273.1 or WP_012110452.1.
- 3-Oxotetradecanoyl-CoA + Coenzyme A -> Acetyl-CoA + Dodecanoyl-CoA (n-C12:0CoA) in the cytosol. 3-ketoacyl-CoA thiolase (EC 2.3.1.9), encoded by WP_011995273.1 or WP_012110452.1.
- 3-Oxohexadecanoyl-CoA + Coenzyme A -> Acetyl-CoA + Tetradecanoyl-CoA (n-C14:0CoA) in the cytosol. 3-ketoacyl-CoA thiolase (EC 2.3.1.9), encoded by WP_011995273.1 or WP_012110452.1.
- Nicotinate D-ribonucleotide + Diphosphate <-> H+ + Nicotinate + 5-Phospho-alpha-D-ribose 1-diphosphate in the cytosol. Nicotinate phosphoribosyltransferase, no gene assigned.